Pyrimidine biosynthesis in Conexibacter woesei DSM 14684

Genome GCF_000025265.1 (Actinomycetota); 9 of 10 orthologous groups present.

- PyrB, Asparta (COG0540; Hte carbamoyltransferase, catalytic subunit): CWOE_RS15980 (WP_012934670.1, 314 aa)
- AllB, Dihydroorotase (COG0044; EC 3.5.2.3): CWOE_RS05290 (WP_012932542.1, 499 aa), CWOE_RS15985 (WP_012934671.1, 447 aa), CWOE_RS20570 (WP_012935566.1, 466 aa), CWOE_RS21795 (WP_012935809.1, 502 aa), CWOE_RS28640 (WP_012937155.1, 454 aa)
  (S)-dihydroorotate + H2O = N-carbamoyl-L-aspartate + H(+)
- PyrD, Dihydroorotate dehydrogenase (COG0167; EC 1.3.5.2): CWOE_RS16010 (WP_012934676.1, 303 aa)
  (S)-dihydroorotate + a quinone = orotate + a quinol
- PyrE, Orotate phosphoribosyltransferase (COG0461; EC 2.4.2.10): CWOE_RS29590 (WP_012937344.1, 193 aa)
  orotidine 5'-phosphate + diphosphate = orotate + 5-phospho-alpha-D-ribose 1-diphosphate
- PyrF, Orotidine-5'-phosphate decarboxylase (COG0284; EC 4.1.1.23): CWOE_RS04765 (WP_012932439.1, 359 aa)
  orotidine 5'-phosphate + H(+) = UMP + CO2
- Adk, Adenylate kinase (COG0563; EC 2.7.4.3): CWOE_RS06820 (WP_012932841.1, 224 aa)
  AMP + ATP = 2 ADP
- PyrH, Uridylate kinase (COG0528; EC 2.7.4.22): CWOE_RS17560 (WP_148261060.1, 249 aa)
  UMP + ATP = UDP + ADP
- Ndk, Nucleoside diphosphate kinase (COG0105; EC 2.7.4.6): CWOE_RS13235 (WP_012934126.1, 135 aa)
  (1) a ribonucleoside 5'-diphosphate + ATP = a ribonucleoside 5'-triphosphate + ADP. (2) a 2'-deoxyribonucleoside 5'-diphosphate + ATP = a 2'-deoxyribonucleoside 5'-triphosphate + ADP
- PyrG, CTP synthase (UTP-ammonia lyase) (COG0504; EC 6.3.4.2): CWOE_RS15400 (WP_012934556.1, 571 aa)
  UTP + L-glutamine + ATP + H2O = CTP + L-glutamate + ADP + phosphate + 2 H(+)
Not found in this genome: PyrC (COG0418)
